Organism: Pantoea rodasii. Proteins placed by automatic annotation (unreviewed entries).

Sub-pathway: 2-amino-4-hydroxy-6-hydroxymethyl-7,8-dihydropteridine diphosphate from 7,8-dihydroneopterin triphosphate
Step 3 of 4: dihydroneopterin aldolase (EC 4.1.2.25); 7,8-dihydroneopterin epimerase (EC 5.1.99.8). Genes: folB (PRCB_20065, A0A2M9W7P3)
  7,8-dihydroneopterin = 6-hydroxymethyl-7,8-dihydropterin + glycolaldehyde [RHEA:10540]
  7,8-dihydroneopterin = 7,8-dihydromonapterin [RHEA:45328]

Sub-pathway: 7,8-dihydrofolate from 2-amino-4-hydroxy-6-hydroxymethyl-7,8-dihydropteridine diphosphate and 4-aminobenzoate
Step 1 of 2: dihydropteroate synthase (EC 2.5.1.15). Genes: PRCB_25920 (A0A2M9W4X9)
  (7,8-dihydropterin-6-yl)methyl diphosphate + 4-aminobenzoate = 7,8-dihydropteroate + diphosphate [RHEA:19949]
Step 2 of 2: tetrahydrofolate synthase (EC 6.3.2.17); dihydrofolate synthase (EC 6.3.2.12). Genes: PRCB_07755 (A0A2M9WGB3)
  (6S)-5,6,7,8-tetrahydrofolyl-(gamma-L-Glu)(n) + L-glutamate + ATP = (6S)-5,6,7,8-tetrahydrofolyl-(gamma-L-Glu)(n+1) + ADP + phosphate + H(+) [RHEA:10580]
  7,8-dihydropteroate + L-glutamate + ATP = 7,8-dihydrofolate + ADP + phosphate + H(+) [RHEA:23584]
  10-formyltetrahydrofolyl-(gamma-L-Glu)(n) + L-glutamate + ATP = 10-formyltetrahydrofolyl-(gamma-L-Glu)(n+1) + ADP + phosphate + H(+) [RHEA:51904]
  (6R)-5,10-methylenetetrahydrofolyl-(gamma-L-Glu)(n) + L-glutamate + ATP = (6R)-5,10-methylenetetrahydrofolyl-(gamma-L-Glu)(n+1) + ADP + phosphate + H(+) [RHEA:51912]

Sub-pathway: 5,6,7,8-tetrahydrofolate from 7,8-dihydrofolate
Step 1 of 1: dihydrofolate reductase (EC 1.5.1.3). Genes: PRCB_26630 (A0A2M9W5C1)
  (6S)-5,6,7,8-tetrahydrofolate + NADP(+) = 7,8-dihydrofolate + NADPH + H(+) [RHEA:15009]

Not placed at a step:
Other members. Genes: folK (PRCB_27060, A0A2M9W5H1)

Pathway: tetrahydrofolate biosynthesis (cofactor biosynthesis) in Pantoea rodasii.
